Organism: Brachypodium distachyon
Source: PlantRegMap
Method: promoter motif matches that lie in conserved elements or pass the FunTFBS conservation filter

Targets with a functional binding site (FunTFBS) (9):
Bradi1g06470, Bradi1g57422, Bradi2g12160, Bradi2g37020, Bradi2g56260, Bradi2g56760, Bradi3g03150, Bradi3g58660, Bradi4g26900

Targets with a motif in a conserved element (78):
Bradi1g21372 Bradi1g21416 Bradi1g24131 Bradi1g24240 Bradi1g26400 Bradi1g26420 Bradi1g39206 Bradi1g42680 Bradi1g43680 Bradi1g48943 Bradi1g50180 Bradi1g52187 Bradi1g54250 Bradi1g54457 Bradi1g57070 Bradi1g60291 Bradi1g64110 Bradi1g65430 Bradi1g66673 Bradi1g67190 Bradi1g71580 Bradi1g72960 Bradi1g75430 Bradi1g76130 Bradi2g02963
Bradi2g04003 Bradi2g06340 Bradi2g06450 Bradi2g06460 Bradi2g11457 Bradi2g15490 Bradi2g20820 Bradi2g21300 Bradi2g22320 Bradi2g25070 Bradi2g26607 Bradi2g28910 Bradi2g33280 Bradi2g35467 Bradi2g37631 Bradi2g40956 Bradi2g44250 Bradi2g44970 Bradi2g45140 Bradi2g47050 Bradi2g49870 Bradi2g52930 Bradi2g54380 Bradi2g56330 Bradi2g56665
Bradi2g59630 Bradi3g05060 Bradi3g07430 Bradi3g14390 Bradi3g16530 Bradi3g18740 Bradi3g19010 Bradi3g20460 Bradi3g27440 Bradi3g33070 Bradi3g37463 Bradi3g39077 Bradi3g46530 Bradi3g46890 Bradi3g48720 Bradi3g49260 Bradi4g01270 Bradi4g03864 Bradi4g08470 Bradi4g23967 Bradi4g27820 Bradi4g31310 Bradi4g34350 Bradi4g36507 Bradi5g10230
Bradi5g14720 Bradi5g15871 Bradi5g23045

Regulon: Bradi1g26920 targets
